Organism: Cocos nucifera. Proteins placed by automatic annotation (unreviewed entries).

Member: 15-cis-phytoene desaturase (EC 1.3.5.5). Genes: COCNU_05G007840 (A0A8K0I8U7)
  2 a plastoquinone + 15-cis-phytoene = 9,9',15-tri-cis-zeta-carotene + 2 a plastoquinol [RHEA:30287]
Member: 9,9'-di-cis-zeta-carotene desaturase (EC 1.3.5.6). Genes: COCNU_06G014430 (A0A8K0IC18)
  9,9'-di-cis-zeta-carotene + 2 a quinone = 7,7',9,9'-tetra-cis-lycopene + 2 a quinol [RHEA:30955]
Member: prolycopene isomerase (EC 5.2.1.13). Genes: COCNU_03G000060 (A0A8K0I132), COCNU_03G000070 (A0A8K0I1B2)
  7,7',9,9'-tetra-cis-lycopene = all-trans-lycopene [RHEA:30971]

Pathway: lycopene biosynthesis (carotenoid biosynthesis) in Cocos nucifera.
